L-tryptophan degradation to 2-amino-3-carboxymuconate semialdehyde

Organism: Dokdonia sp. MED134
Source: GCF_000152925Cyc (gene list; steps from MetaCyc) (computationally predicted pathway/genome database)

Identifier: PWY-5651
Pathway class: L-tryptophan Degradation
Part of: NAD de novo biosynthesis II (from tryptophan); superpathway of NAD biosynthesis in eukaryotes; L-tryptophan degradation IX; L-tryptophan degradation XI (mammalian, via kynurenine); L-tryptophan degradation III (eukaryotic)
Linked pathways: 2-amino-3-carboxymuconate-6-semialdehyde -> NAD biosynthesis from 2-amino-3-carboxymuconate semialdehyde
Expected taxonomic range: Bacteria; Fungi; Metazoa
References: PMID 8706755, 9237672, 18274832, 18282734, 18370401, 18027945, 178384, 10672018, 2425918, 12007609, 17334708, 16267312, 8666386, 2109605, 931956, 194886, 3341771, 1449503, 20304989, 17320464

Summary (from the reference record of this pathway):
This upstream portion of tryptophan degradation is found in many eukaryotes (iincluding all metazoa) and some prokaryotes. The compound aminocarboxymuconate semialdehyde, at which this pathway ends, is a branching point: it can be processed via 2-oxoadipate to be completely degraded to acetyl-CoA and ammonia, it can be channeled to form quinolinate, a precursor for NAD, or, as is the case in certain bacteria, it can be degraded via 2-ketopentenoate.

In mammals this pathway occurs in the cytoplasm.

Reactions in order:
1. L-tryptophan + dioxygen => N-Formyl-L-kynurenine (EC 1.13.11.11, 1.13.11.52; RXN-8665)
2. N-Formyl-L-kynurenine + H2O => L-kynurenine + formate + H+ (EC 3.5.1.9; ARYLFORMAMIDASE-RXN)
3. L-kynurenine + dioxygen + NADPH + H+ => 3-hydroxy-L-kynurenine + H2O + NADP+ (EC 1.14.13.9; KYNURENINE-3-MONOOXYGENASE-RXN)
4. 3-hydroxy-L-kynurenine + H2O => H+ + 3-hydroxyanthranilate + L-alanine (EC 3.7.1.3; 3-HYDROXY-KYNURENINASE-RXN)
5. 3-hydroxyanthranilate + dioxygen => H+ + 2-amino-3-carboxymuconate-6-semialdehyde (EC 1.13.11.6; 1.13.11.6-RXN)

Genes (4): MED134_RS12735, MED134_RS12745, MED134_RS09675, MED134_RS07735
